One subsystem of EMBL GEMs Arenimonas oryziterrae DSM 21050 YC6267, a genome-scale metabolic model of Arenimonas oryziterrae DSM 21050 YC6267: 11 reactions and 12 genes.
The model file names no subsystems; reactions are grouped by the subsystem or pathway that their identifiers have in BiGG, VMH, KEGG or MetaCyc, so a group may be only a fragment of its pathway.

1. Aspartate kinase, EC 2.7.2.4
   L-Aspartate + ATP <=> 4-Phospho-L-aspartate + ADP  (cytosol)
   Genes: WP_022968742.1 or WP_022969211.1 or WP_022969397.1

2. Aspartate-semialdehyde dehydrogenase, EC 1.2.1.11
   L-Aspartate 4-semialdehyde + NADP+ + Phosphate <=> 4-Phospho-L-aspartate + H+ + NADPH  (cytosol)
   Genes: WP_022968926.1

3. L-allo-threonine dehydrogenase, EC 1.1.1.381
   L-Allo-threonine + NADP+ <=> L-2-Amino-3-oxobutanoate + H+ + NADPH  (cytosol)
   Genes: WP_022968911.1

4. Homoserine dehydrogenase (NADPH), EC 1.1.1.3
   L-Homoserine + NADP+ <=> L-Aspartate 4-semialdehyde + H+ + NADPH  (cytosol)
   Genes: WP_022968742.1 or WP_022969397.1

5. Dihydrodipicolinate synthase
   L-Aspartate 4-semialdehyde + Pyruvate => 2,3-Dihydrodipicolinate + H+ + 2 H2O  (cytosol)
   Genes: WP_022967870.1

6. Dihydrodipicolinate reductase (NADPH), EC 1.3.1.26
   2,3-Dihydrodipicolinate + H+ + NADPH => NADP+ + 2,3,4,5-Tetrahydrodipicolinate  (cytosol)
   Genes: WP_022968686.1

7. Tetrahydrodipicolinate succinylase, EC 2.3.1.117
   H2O + Succinyl-CoA + 2,3,4,5-Tetrahydrodipicolinate => CoA + N-Succinyl-2-L-amino-6-oxoheptanedioate  (cytosol)
   Genes: WP_022968971.1

8. Succinyldiaminopimelate transaminase, EC 2.6.1.17
   2-Oxoglutarate + N-Succinyl-LL-2,6-diaminoheptanedioate <=> L-Glutamate + N-Succinyl-2-L-amino-6-oxoheptanedioate  (cytosol)
   Genes: WP_022969097.1

9. Succinyl-diaminopimelate desuccinylase, EC 3.5.1.18
   H2O + N-Succinyl-LL-2,6-diaminoheptanedioate => LL-2,6-Diaminoheptanedioate + Succinate  (cytosol)
   Genes: WP_022968969.1

10. Diaminopimelate epimerase, EC 5.1.1.7
   LL-2,6-Diaminoheptanedioate <=> Meso-2,6-Diaminoheptanedioate  (cytosol)
   Genes: WP_022969352.1

11. Threonine synthase, EC 4.2.3.1
   H2O + O-Phospho-L-homoserine => Phosphate + L-Threonine  (cytosol)
   Genes: WP_022968744.1

Subsystem: Threonine and Lysine Metabolism